Organism: Apteryx owenii. Proteins placed by automatic annotation (unreviewed entries).

Sub-pathway: GMP from XMP (L-Gln route)
Step 1 of 1: GMP synthase (glutamine-hydrolyzing) (EC 6.3.5.2). Genes: ENSAOWG00000015061.1 (A0A8B9Q8J0)
  XMP + L-glutamine + ATP + H2O = GMP + L-glutamate + AMP + diphosphate + 2 H(+) [RHEA:11680]

Not placed at a step:
Other members. Genes: ENSAOWG00000015061.1 (A0A8B9Q5B3)

Pathway: GMP biosynthesis (purine metabolism) in Apteryx owenii.
